Pathway: Riboflavin metabolism - Thermococcus paralvinellae
KEGG pathway ths00740
Organism: Thermococcus paralvinellae (Prokaryotes > Archaea > Methanobacteriota > Thermococcus)
Projected from a reference pathway through KEGG orthologs, so not all of it need apply to this organism.
Class: Metabolism > Metabolism of cofactors and vitamins

## Riboflavin biosynthesis, plants and bacteria, GTP => riboflavin/FMN/FAD (module M00125, partly present)
Step 1: GTP => 2,5-Diamino-6-(5-phospho-D-ribosylamino)pyrimidin-4(3H)-one. GTP + 4 H2O <=> Formate + 2,5-Diamino-6-(5-phospho-D-ribosylamino)pyrimidin-4(3H)-one + 2 Orthophosphate (R00425, EC 3.5.4.25). Catalysed by 3,4-dihydroxy 2-butanone 4-phosphate synthase / GTP cyclohydrolase II: TES1_1988.
Step 2: 2,5-Diamino-6-(5-phospho-D-ribosylamino)pyrimidin-4(3H)-one => 5-Amino-6-(5'-phosphoribosylamino)uracil. 2,5-Diamino-6-(5-phospho-D-ribosylamino)pyrimidin-4(3H)-one + H2O <=> 5-Amino-6-(5'-phosphoribosylamino)uracil + Ammonia (R03459, EC 3.5.4.26). Catalysed by diaminohydroxyphosphoribosylaminopyrimidine deaminase / 5-amino-6-(5-phosphoribosylamino)uracil reductase: TES1_1990.
Step 3: 5-Amino-6-(5'-phosphoribosylamino)uracil => 5-Amino-6-(5'-phospho-D-ribitylamino)uracil. 5-Amino-6-(5'-phospho-D-ribitylamino)uracil + NADP+ <=> 5-Amino-6-(5'-phosphoribosylamino)uracil + NADPH + H+ (R03458, EC 1.1.1.193). Catalysed by diaminohydroxyphosphoribosylaminopyrimidine deaminase / 5-amino-6-(5-phosphoribosylamino)uracil reductase: TES1_1990.
Step 4: 5-Amino-6-(5'-phospho-D-ribitylamino)uracil => 5-Amino-6-(1-D-ribitylamino)uracil. Reaction R07280. No gene is listed for this step.
Step 5: New starting compound: D-Ribulose 5-phosphate => L-3,4-Dihydroxybutan-2-one 4-phosphate. D-Ribulose 5-phosphate <=> L-3,4-Dihydroxybutan-2-one 4-phosphate + Formate (R07281, EC 4.1.99.12). Catalysed by 3,4-dihydroxy 2-butanone 4-phosphate synthase / GTP cyclohydrolase II: TES1_1988.
Step 6: 5-Amino-6-(1-D-ribitylamino)uracil + L-3,4-Dihydroxybutan-2-one 4-phosphate => 6,7-Dimethyl-8-(D-ribityl)lumazine. 5-Amino-6-(1-D-ribitylamino)uracil + L-3,4-Dihydroxybutan-2-one 4-phosphate <=> 6,7-Dimethyl-8-(D-ribityl)lumazine + 2 H2O + Orthophosphate (R04457, EC 2.5.1.78). Catalysed by 6,7-dimethyl-8-ribityllumazine synthase: TES1_1987.
Step 7: 6,7-Dimethyl-8-(D-ribityl)lumazine => Riboflavin. 2 6,7-Dimethyl-8-(D-ribityl)lumazine <=> Riboflavin + 5-Amino-6-(1-D-ribitylamino)uracil (R00066, EC 2.5.1.9). Catalysed by riboflavin synthase: TES1_1989.
Step 8: Riboflavin => FMN. Reaction R00549. No gene is listed for this step.
Step 9: FMN => FAD. ATP + FMN <=> Diphosphate + FAD (R00161, EC 2.7.7.2). Catalysed by FAD synthetase: TES1_1317.

## Further reactions
* Riboflavin => FMN. CTP + Riboflavin <=> CDP + FMN (R08574, EC 2.7.1.161). Catalysed by riboflavin kinase, archaea type: TES1_0959.
* Dimethylallyl phosphate + Reduced FMN => Prenylated FMNH2. Dimethylallyl phosphate + Reduced FMN <=> Prenylated FMNH2 + Orthophosphate (R11225, EC 2.5.1.129). Catalysed by flavin prenyltransferase: TES1_0390.
* Prenol => Dimethylallyl phosphate. Prenol + ATP <=> Dimethylallyl phosphate + ADP (R12897, EC 2.7.1.-). Catalysed by hydroxyethylthiazole kinase: TES1_0591.
